Organism: Alkalihalophilus marmarensis DSM 21297. Proteins placed by automatic annotation (unreviewed entries).

Sub-pathway: L-homoserine from L-aspartate
Step 1 of 3: aspartate kinase (EC 2.7.2.4). Genes: A33I_15745 (U6SM78), A33I_12095 (U6SR54), A33I_06050 (U6SUY2)
  L-aspartate + ATP = 4-phospho-L-aspartate + ADP [RHEA:23776]
Step 2 of 3: aspartate-semialdehyde dehydrogenase (EC 1.2.1.11). Genes: asd (A33I_12100, U6SRW3)
  L-aspartate 4-semialdehyde + phosphate + NADP(+) = 4-phospho-L-aspartate + NADPH + H(+) [RHEA:24284]
Step 3 of 3: homoserine dehydrogenase (EC 1.1.1.3). Genes: A33I_17120 (U6SKG5), A33I_07510 (U6SUC8), A33I_03470 (U6SVU3)
  L-homoserine + NADP(+) = L-aspartate 4-semialdehyde + NADPH + H(+) [RHEA:15761]

Sub-pathway: L-methionine from L-homocysteine (MetE route)
Step 1 of 1: 5-methyltetrahydropteroyltriglutamate--homocysteine S-methyltransferase (EC 2.1.1.14). Genes: metE (A33I_15270, U6SMF2)
  5-methyltetrahydropteroyltri-L-glutamate + L-homocysteine = tetrahydropteroyltri-L-glutamate + L-methionine [RHEA:21196]

Sub-pathway: L-methionine from L-homocysteine (MetH route)
Step 1 of 1: methionine synthase (EC 2.1.1.13). Genes: A33I_06950 (U6STA9)
  (6S)-5-methyl-5,6,7,8-tetrahydrofolate + L-homocysteine = (6S)-5,6,7,8-tetrahydrofolate + L-methionine [RHEA:11172]

Sub-pathway: O-acetyl-L-homoserine from L-homoserine
Step 1 of 1: homoserine O-acetyltransferase (EC 2.3.1.31). Genes: metAA (A33I_11585, U6SNW6)
  L-homoserine + acetyl-CoA = O-acetyl-L-homoserine + CoA [RHEA:13701]

Pathway: L-methionine biosynthesis via de novo pathway (amino-acid biosynthesis) in Alkalihalophilus marmarensis DSM 21297.
